A KEGG organism pathway
Organism: Candidatus Rickettsiella viridis (Prokaryotes > Bacteria > other Gammaproteobacteria > Rickettsiella)
The steps and any description are KEGG's general ones. This genome's genes are matched to them by orthology.

Reactions:
  Nicotinate D-ribonucleotide <=> Deamino-NAD+. ATP + Nicotinate D-ribonucleotide <=> Diphosphate + Deamino-NAD+ (R03005, EC 2.7.7.18). Catalysed by nicotinate-nucleotide adenylyltransferase: nadD (RVIR1_04220).
  Deamino-NAD+ => NAD+. ATP + Deamino-NAD+ + L-Glutamine + H2O <=> AMP + Diphosphate + NAD+ + L-Glutamate (R00257, EC 6.3.5.1). Catalysed by NAD+ synthase (glutamine-hydrolysing): nadE (RVIR1_12080).
  Nicotinate D-ribonucleotide <=> Nicotinate. Nicotinate D-ribonucleotide + Diphosphate + ADP + Orthophosphate <=> Nicotinate + 5-Phospho-alpha-D-ribose 1-diphosphate + ATP + H2O + H+ (R01724, EC 6.3.4.21). Catalysed by nicotinate phosphoribosyltransferase: pncB (RVIR1_09320).
  Nicotinate D-ribonucleotide => Nicotinate D-ribonucleoside. Nicotinate D-ribonucleotide + H2O <=> Nicotinate D-ribonucleoside + Orthophosphate (R03346, EC 3.1.3.5). Catalysed by 5'/3'-nucleotidase: surE (RVIR1_14690).
  Nicotinate D-ribonucleoside <=> Nicotinate. Nicotinate D-ribonucleoside + Orthophosphate <=> Nicotinate + alpha-D-Ribose 1-phosphate + H+ (R02295, EC 2.4.2.1). Catalysed by purine-nucleoside phosphorylase: xapA (RVIR1_03940).
  Nicotinamide D-ribonucleotide <=> NAD+. ATP + Nicotinamide D-ribonucleotide <=> Diphosphate + NAD+ (R00137, EC 2.7.7.18). Catalysed by nicotinate-nucleotide adenylyltransferase: nadD.
  NAD+ => NADP+. ATP + NAD+ <=> ADP + NADP+ (R00104, EC 2.7.1.23). Catalysed by NAD+ kinase: ppnK (RVIR1_11580).
  Nicotinamide D-ribonucleotide => Nicotinamide-beta-riboside. Nicotinamide D-ribonucleotide + H2O <=> Nicotinamide-beta-riboside + Orthophosphate (R02323, EC 3.1.3.5). Catalysed by 5'/3'-nucleotidase: surE.
  Nicotinamide-beta-riboside <=> Nicotinamide. Nicotinamide-beta-riboside + Orthophosphate <=> Nicotinamide + alpha-D-Ribose 1-phosphate (R02294, EC 2.4.2.1). Catalysed by purine-nucleoside phosphorylase: xapA.

This pathway is Nicotinate and nicotinamide metabolism - Candidatus Rickettsiella viridis.
KEGG pathway rvi00760
Class: Metabolism > Metabolism of cofactors and vitamins
